Organism: Candidatus Hamiltonella defensa Bemisia tabaci MEAM1, genome GCF_002285855.1 (Gammaproteobacteria); 12 of 16 orthologous groups of one pathway present.

- RsmA, 16S rRNA A1518 and A1519 N6-dimethyltransferase RsmA/KsgA/DIM1 (COG0030; EC 2.1.1.182): BA171_RS00380 (WP_016856852.1, 267 aa)
  adenosine(1518)/adenosine(1519) in 16S rRNA + 4 S-adenosyl-L-methionine = N(6)-dimethyladenosine(1518)/N(6)-dimethyladenosine(1519) in 16S rRNA + 4 S-adenosyl-L-homocysteine + 4 H(+)
- RsmB, 16S rRNA C967 or C1407 C5-methylase, RsmB/RsmF family (COG0144; EC 2.1.1.176): BA171_RS02655 (WP_095591359.1, 429 aa)
  cytidine(967) in 16S rRNA + S-adenosyl-L-methionine = 5-methylcytidine(967) in 16S rRNA + S-adenosyl-L-homocysteine + H(+)
- RsmC, 16S rRNA G1207 or 23S rRNA G1835 methylase RsmC/RlmG (COG2813; EC 2.1.1.172;EC 2.1.1.174): BA171_RS03465 (WP_016857180.1, 336 aa)
  guanosine(1207) in 16S rRNA + S-adenosyl-L-methionine = N(2)-methylguanosine(1207) in 16S rRNA + S-adenosyl-L-homocysteine + H(+); guanosine(1835) in 23S rRNA + S-adenosyl-L-methionine = N(2)-methylguanosine(1835) in 23S rRNA + S-adenosyl-L-homocysteine + H(+)
- RsmD, 16S rRNA G966 N2-methylase RsmD (COG0742; EC 2.1.1.171): BA171_RS03505 (WP_046493435.1, 207 aa)
  guanosine(966) in 16S rRNA + S-adenosyl-L-methionine = N(2)-methylguanosine(966) in 16S rRNA + S-adenosyl-L-homocysteine + H(+)
- RsmE, 16S rRNA U1498 N3-methylase RsmE (COG1385; EC 2.1.1.193): BA171_RS00580 (WP_046493628.1, 243 aa)
  uridine(1498) in 16S rRNA + S-adenosyl-L-methionine = N(3)-methyluridine(1498) in 16S rRNA + S-adenosyl-L-homocysteine + H(+)
- RsmG, 16S rRNA G527 N7-methylase RsmG (COG0357; EC 2.1.1.170): BA171_RS03625 (WP_016857436.1, 211 aa)
  guanosine(527) in 16S rRNA + S-adenosyl-L-methionine = N(7)-methylguanosine(527) in 16S rRNA + S-adenosyl-L-homocysteine
- RmsH, 16S rRNA C1402 N4-methylase RsmH (COG0275; EC 2.1.1.199): BA171_RS06420 (WP_016857929.1, 311 aa)
  cytidine(1402) in 16S rRNA + S-adenosyl-L-methionine = N(4)-methylcytidine(1402) in 16S rRNA + S-adenosyl-L-homocysteine + H(+)
- RsmI, 16S rRNA C1402 (ribose-2'-O) methylase RsmI (COG0313; EC 2.1.1.198): BA171_RS04915 (WP_016857777.1, 290 aa)
  cytidine(1402) in 16S rRNA + S-adenosyl-L-methionine = 2'-O-methylcytidine(1402) in 16S rRNA + S-adenosyl-L-homocysteine + H(+)
- RimM, 16S rRNA maturation factor RimM (COG0806): BA171_RS03545 (WP_016857556.1, 174 aa)
- RsuA, 16S rRNA U516 or 23S rRNA U2605 pseudouridylate synthase RsuA (COG1187; EC 5.4.99.19): BA171_RS00255 (WP_016857524.1, 240 aa), BA171_RS06930 (WP_016857654.1, 288 aa)
  uridine(516) in 16S rRNA = pseudouridine(516) in 16S rRNA
- YbeY, 16S rRNA maturation RNase YbeY (COG0319): BA171_RS03850 (WP_016856784.1, 151 aa)
- RlmE, 16S rRNA U1369 methylase RlmE/FtsJ (COG0293): BA171_RS02200 (WP_029588995.1, 208 aa)
Not found in this genome: IMP4 (COG2136), Nop10 (COG2260), Tsr3 (COG2042), GAR1 (COG3277)

Pathway or system: 16S rRNA modification.
